D-ribose degradation in Spiribacter aquaticus

Class: Carbohydrate metabolism. Proteins placed by automatic annotation (unreviewed entries).

Sub-pathway: D-ribose 5-phosphate from beta-D-ribopyranose
Step 2 of 2: ribokinase (EC 2.7.1.15). Genes: rbsK (FPL11_06140, A0A557RKF3)
  D-ribose + ATP = D-ribose 5-phosphate + ADP + H(+) [RHEA:13697]
